# Thiamine metabolism - Caldithrix abyssi
KEGG pathway caby00730
Organism: Caldithrix abyssi (Prokaryotes > Bacteria > Calditrichota > Caldithrix)
Genes are placed on KEGG's reference pathway by orthology. The organism may not use every step.
Class: Metabolism > Metabolism of cofactors and vitamins

[Reactions]
* Adenylyl-[sulfur-carrier protein] => Thiocarboxy-[sulfur-carrier protein]. [Enzyme]-S-sulfanylcysteine + Adenylyl-[sulfur-carrier protein] + Reduced acceptor <=> AMP + Thiocarboxy-[sulfur-carrier protein] + [Enzyme]-cysteine + Acceptor (R07461, EC 2.8.1.4). Catalysed by tRNA uracil 4-sulfurtransferase: thiI (Cabys_2028).
* L-Tyrosine => Iminoglycine. L-Tyrosine + S-Adenosyl-L-methionine + Reduced acceptor <=> Iminoglycine + 4-Cresol + 5'-Deoxyadenosine + L-Methionine + Acceptor (R10246, EC 4.1.99.19). Catalysed by 2-iminoacetate synthase: Cabys_3686.
* Thiamin monophosphate => Thiamine. Thiamin monophosphate + H2O <=> Thiamine + Orthophosphate (R02135, EC 3.1.3.1, 3.1.3.100). Catalysed by alkaline phosphatase: Cabys_2257; ribosome biogenesis GTPase / thiamine phosphate phosphatase: rsgA (Cabys_3611).
* Thiamine => Thiamin diphosphate. ATP + Thiamine <=> AMP + Thiamin diphosphate (R00619, EC 2.7.6.2). Catalysed by thiamine pyrophosphokinase: Cabys_3976.
* Thiamin diphosphate => Thiamin monophosphate. Thiamin diphosphate + H2O <=> Thiamin monophosphate + Orthophosphate (R00615, EC 3.6.1.15, 3.6.1.-). Catalysed by nucleoside-triphosphatase: Cabys_2102; ribosome biogenesis GTPase / thiamine phosphate phosphatase: rsgA.
* Thiamin diphosphate => Thiamin triphosphate. Thiamin diphosphate + ADP <=> Thiamin triphosphate + AMP (R11319, EC 2.7.4.3). Catalysed by adenylate kinase: adk (Cabys_654).
* [Enzyme]-cysteine + L-Cysteine => [Enzyme]-S-sulfanylcysteine. [Enzyme]-cysteine + L-Cysteine <=> [Enzyme]-S-sulfanylcysteine + L-Alanine (R07460, EC 2.8.1.7). Catalysed by cysteine desulfurase: Cabys_2027, Cabys_391, Cabys_526.
